soybean saponin I biosynthesis

Organism: Musa acuminata
Source: BananaCyc enzyme list, placed on PMN pathways by enzyme name (computationally predicted pathway/genome database)

Reaction steps:
1. (3S)-2,3-epoxy-2,3-dihydrosqualene => β-amyrin (EC 5.4.99.39; RXN-7570)
   no enzyme is linked to this step in the database
2. β-amyrin + a reduced two electron carrier + dioxygen => 24-hydroxy-β-amyrin + an oxidized electron carrier + H2O (EC 1.14.99.43; RXN-8082)
   no enzyme is linked to this step in the database
3. H+ + 24-hydroxy-β-amyrin + NADPH + dioxygen => soyasapogenol B + NADP+ + H2O (EC 1.14.13; RXN-8085)
   no enzyme is linked to this step in the database
4. H+ + β-amyrin + NADPH + dioxygen => sophoradiol + NADP+ + H2O (EC 1.14.13; RXN-8083)
   no enzyme is linked to this step in the database
   follows step 1
5. sophoradiol + a reduced two electron carrier + dioxygen => soyasapogenol B + an oxidized electron carrier + H2O (EC 1.14.99.43; RXN-8084)
   no enzyme is linked to this step in the database
6. UDP-α-D-glucuronate + soyasapogenol B => H+ + UDP + soyasapogenol B-3-O-β-glucuronide (EC 2.4.1.262; RXN-8086)
   no enzyme is linked to this step in the database
   follows step 3
7. UDP-α-D-galactose + soyasapogenol B-3-O-β-glucuronide => H+ + UDP + soyasaponin III (EC 2.4.1.272; RXN-12319)
   no enzyme is linked to this step in the database
8. UDP-β-L-rhamnose + soyasaponin III => H+ + UDP + soyasaponin I (EC 2.4.1.273; RXN-12320)
   enzyme: soyasaponin III rhamnosyltransferase, encoded by MA07_G03330, MA07_G03340, MA08_G26110

Genes (3): MA07_G03330, MA07_G03340, MA08_G26110

Identifier: PWY-5203
Pathway class: Triterpenoid Biosynthesis
Linked pathways: (3S)-2,3-epoxy-2,3-dihydrosqualene -> α-amyrin biosynthesis -> lupeol biosynthesis -> epoxysqualene biosynthesis
Evidence in the reference record: computational

Summary (from the reference record of this pathway):
General background: Saponins are glycosides of triterpenoid (this pathway) or steroidal aglycones (phytosterol biosynthesis (plants)) with a varying number of sugar side chains. Saponins are especially enriched in plant epidermal cells forming a protective surfactant that forms a soapy froth when mixed with water [PMID 12188349]. Found among a wide variety of plants legumes constitute a major source of saponins [PMID 12644640]. The saponins isolated from soybean and other legumes, also referred to as soyasaponins, are derived from triterpenoid aglycones such as soyasapogenol A, B, E, medicagenic acid, hederagenin and bayogenin which have been identified through metabolic profiling [PMID 11830145]. Saponins possess a number of biological activities that have been intensively investigated over the last few decades. Extracts of plants rich on saponins have been demonstrated to have allelopathic, antiflammatory, hemolytic, cholesterol lowering [PMID 10540988] and anticancer properties [PMID 15134504] but are also known to reduce the digestibility in ruminants [PMID 8726748] [PMID 10552705] and to be generally toxic to cold blooded animals and insects. The diversity in conjugation of saponins increases the biological activity of those compounds compared to their aglycone (sapogenin) complements [PMID 11344312]. In addition, saponin has been successfully tested as a cleaning agent for remediation of heavy metal contaminated soils [PMID 12365835]. However, the physiological significance of saponins in plants remains poorly understood and requires further research. About the pathway: The first committed step in the biosynthesis of triterpenoid saponins is the cyclization of 2,3-oxidosqualene, a common intermediate in the biosynthesis of terpenoids that marks both a branching point for phytosterols and triterpenoid biosyntheses [PMID 11510484] and primary (sterols) and secondary (triterpenoids) metabolism [PMID 9746369]. The reaction is carried out by a specific oxidosqualene cyclase (OSC), i.e. β-amyrin synthase (bAS) that catalyzes the formation of β-amyrin and is inducible upon treatment with methyljasmonate [PMID 12721381]. β-amyrin is the central compound that represents another branch point in the saponin biosynthesis and can be converted into at least five different triterpenoid aglycones in legumes [PMID 12492844].The cyclization of 2,3-oxidosqualene can generate more than 80 different skeleton types leading to tetra- and pentacyclic compounds via multiple (8-10) asymmetric centres in one single enzymatic step [PMID 14751299]. That clearly indicates the high stereospecificity of the enzyme involved in a series of intermediate reactions which mechanism has been thoroughly investigated [PMID 9746369]. The further decoration of β-amyrin towards the synthesis of soyasaponins involves hydroxylation and glycosylation reactions. In analogy to a series of similar oxidative reactions involved in the biosynthesis of brassinosteroids (brassinosteroid biosynthesis I, brassinosteroid biosynthesis II) the involvement of cytochrome P450 dependent monooxygenases have been expected for the formation of soysaponin [PMID 12644640] [PMID 14751299]. Just recently the characterization of a 24-hydroxylase being able to hydroxylate both β-amyrin to form olean-12-ene-3beta,24-diol and sophoradiol to generate soyasapogenol B has been reported [PMID 16478469]. The other steps of the pathway (C-22-hydroxylation) leading to soyasapogenol and/or relevant intermediates are also anticipated to be carried out by cytochrome P450's. The remaining reaction of the pathway concerns the attachment of glucuronic acid to the sapogenin leading to the formation of soyasapogenol B-3-O-β-glucuronide, the first step in a series of glycosylations that have not yet been experimentally distinguished. The catalyzing enzyme UDP-glucuronic acid:soyasapogenol glucuronosyltransferase (UGASGT) has been isolated from Glycine max and remains so far the only characterized glycosylation enzyme in the saponin biosynthesis [PMID 12172845].
